A KEGG organism pathway
Organism: Pteronotus mesoamericanus (Parnell's mustached bat) (Eukaryotes > Animals > Mammals > Chiroptera)
The steps and any description are KEGG's general ones. This genome's genes are matched to them by orthology.

Reaction sequence 1
(1) Tetrahydrofolate <=> 5,10-Methylenetetrahydrofolate. 5,10-Methylenetetrahydrofolate + Glycine + H2O <=> Tetrahydrofolate + L-Serine (R00945, EC 2.1.2.1). Catalysed by glycine hydroxymethyltransferase: SHMT1 (129068763), SHMT2 (129075804).
(2) 5,10-Methylenetetrahydrofolate <=> 5,10-Methenyltetrahydrofolate. 5,10-Methylenetetrahydrofolate + NADP+ <=> 5,10-Methenyltetrahydrofolate + NADPH (R01220, EC 1.5.1.5). Catalysed by methylenetetrahydrofolate dehydrogenase (NADP+) / methenyltetrahydrofolate cyclohydrolase / formyltetrahydrofolate synthetase: MTHFD1 (129065967). Alternatively: 5,10-Methylenetetrahydrofolate + NAD+ <=> 5,10-Methenyltetrahydrofolate + NADH (R01218, EC 1.5.1.15). Catalysed by methylenetetrahydrofolate dehydrogenase(NAD+) / 5,10-methenyltetrahydrofolate cyclohydrolase: MTHFD2L (129085228), MTHFD2 (129086841).
(3) 5,10-Methenyltetrahydrofolate <=> 10-Formyltetrahydrofolate. 5,10-Methenyltetrahydrofolate + H2O <=> 10-Formyltetrahydrofolate + H+ (R01655, EC 3.5.4.9). Catalysed by methylenetetrahydrofolate dehydrogenase (NADP+) / methenyltetrahydrofolate cyclohydrolase / formyltetrahydrofolate synthetase: MTHFD1; methylenetetrahydrofolate dehydrogenase(NAD+) / 5,10-methenyltetrahydrofolate cyclohydrolase: MTHFD2L, MTHFD2.
(4) 10-Formyltetrahydrofolate <=> Tetrahydrofolate. Tetrahydrofolate + Formate + ATP <=> ADP + Orthophosphate + 10-Formyltetrahydrofolate (R00943, EC 6.3.4.3). Catalysed by methylenetetrahydrofolate dehydrogenase (NADP+) / methenyltetrahydrofolate cyclohydrolase / formyltetrahydrofolate synthetase: MTHFD1; monofunctional C1-tetrahydrofolate synthase, mitochondrial: MTHFD1L (129067849).

Reaction sequence 2
(1) L-Methionine => S-Adenosyl-L-methionine. Orthophosphate + Diphosphate + S-Adenosyl-L-methionine <=> ATP + L-Methionine + H2O (R00177, EC 2.5.1.6). Catalysed by S-adenosylmethionine synthetase: MAT2B (129066497), MAT2A (129073957), MAT1A (129076273).
(2) S-Adenosyl-L-methionine => S-Adenosyl-L-homocysteine. S-Adenosyl-L-methionine + DNA cytosine <=> S-Adenosyl-L-homocysteine + 5-Methylcytosine in DNA (R04858, EC 2.1.1.37). Catalysed by DNA (cytosine-5)-methyltransferase 1: DNMT1 (129061540); DNA (cytosine-5)-methyltransferase 3: DNMT3A (129067210).
(3) S-Adenosyl-L-homocysteine => L-Homocysteine. S-Adenosyl-L-homocysteine + H2O <=> Adenosine + L-Homocysteine (R00192, EC 3.13.2.1). Catalysed by adenosylhomocysteinase: AHCYL2 (129063291), AHCYL1 (129063873), AHCY (129070760).
(4) L-Serine + L-Homocysteine => L-Cystathionine. L-Serine + L-Homocysteine <=> L-Cystathionine + H2O (R01290, EC 4.2.1.22). Catalysed by cystathionine beta-synthase: CBS (129074832).

Reaction sequence 3
(1) Choline => Betaine aldehyde. Choline + Acceptor <=> Betaine aldehyde + Reduced acceptor (R01025, EC 1.1.99.1). Catalysed by choline dehydrogenase: CHDH (129088264).
(2) Betaine aldehyde => Betaine. Betaine aldehyde + NAD+ + H2O <=> Betaine + NADH + 2 H+ (R02565, EC 1.2.1.8). Catalysed by aldehyde dehydrogenase family 7 member A1: ALDH7A1 (129083866). Alternatively: Betaine aldehyde + NADP+ + H2O <=> Betaine + NADPH + 2 H+ (R02566, EC 1.2.1.8). Catalysed by aldehyde dehydrogenase family 7 member A1: ALDH7A1.

Reaction sequence 4
(1) Betaine => N,N-Dimethylglycine. Betaine + L-Homocysteine <=> N,N-Dimethylglycine + L-Methionine (R02821, EC 2.1.1.5). Catalysed by betaine-homocysteine S-methyltransferase: BHMT (129074639).
(2) N,N-Dimethylglycine => Sarcosine. N,N-Dimethylglycine + Tetrahydrofolate + Electron-transferring flavoprotein <=> Sarcosine + 5,10-Methylenetetrahydrofolate + Reduced electron-transferring flavoprotein (R01565, EC 1.5.8.4). Catalysed by dimethylglycine dehydrogenase: DMGDH (129074637).
(3) Sarcosine => Glycine. Sarcosine + Tetrahydrofolate + Electron-transferring flavoprotein <=> Glycine + 5,10-Methylenetetrahydrofolate + Reduced electron-transferring flavoprotein (R00611, EC 1.5.8.3). Catalysed by sarcosine dehydrogenase: SARDH (129079162).

Further reactions
- L-Cystathionine => L-Cysteine. L-Cystathionine + H2O <=> L-Cysteine + Ammonia + 2-Oxobutanoate (R01001, EC 4.4.1.1). Catalysed by cystathionine gamma-lyase: CTH (129071394).
- 5-Methyltetrahydrofolate <=> Tetrahydrofolate. 5-Methyltetrahydrofolate + L-Homocysteine <=> Tetrahydrofolate + L-Methionine (R00946, EC 2.1.1.13). Catalysed by 5-methyltetrahydrofolate--homocysteine methyltransferase: MTR (129079460).
- Tetrahydrofolate <=> 5,10-Methylenetetrahydrofolate. [Protein]-S8-aminomethyldihydrolipoyllysine + Tetrahydrofolate <=> Dihydrolipoylprotein + 5,10-Methylenetetrahydrofolate + Ammonia (R04125, EC 2.1.2.10). Catalysed by glycine cleavage system T protein (aminomethyltransferase): AMT (129087743).
- 5,10-Methylenetetrahydrofolate => 5-Methyltetrahydrofolate. 5-Methyltetrahydrofolate + NADP+ <=> 5,10-Methylenetetrahydrofolate + NADPH + H+ (R01224, EC 1.5.1.53). Catalysed by methylenetetrahydrofolate reductase (NADPH): MTHFR (129075652).
- 5,10-Methylenetetrahydrofolate <=> Dihydrofolate. dUMP + 5,10-Methylenetetrahydrofolate <=> Dihydrofolate + dTMP (R02101, EC 2.1.1.45). Catalysed by thymidylate synthase: TYMS (129078622).
- Dihydrofolate <=> Tetrahydrofolate. Tetrahydrofolate + NAD+ <=> Dihydrofolate + NADH + H+ (R00936, EC 1.5.1.3). Catalysed by dihydrofolate reductase: DHFR (129074651).
- Dihydrofolate <=> Tetrahydrofolate. Tetrahydrofolate + NADP+ <=> Dihydrofolate + NADPH + H+ (R00939, EC 1.5.1.3). Catalysed by dihydrofolate reductase: DHFR.
- 5,10-Methenyltetrahydrofolate => Folinic acid. Folinic acid <=> 5,10-Methenyltetrahydrofolate + H2O (R02300, EC 2.1.2.10). Catalysed by glycine cleavage system T protein (aminomethyltransferase): AMT.
- Folinic acid => 5,10-Methenyltetrahydrofolate. ATP + Folinic acid + H+ <=> ADP + Orthophosphate + 5,10-Methenyltetrahydrofolate (R02301, EC 6.3.3.2). Catalysed by 5-formyltetrahydrofolate cyclo-ligase: MTHFS (129083108).
- 5,10-Methenyltetrahydrofolate <=> 5-Formiminotetrahydrofolate. 5-Formiminotetrahydrofolate + H+ <=> 5,10-Methenyltetrahydrofolate + Ammonia (R02302, EC 4.3.1.4). Catalysed by glutamate formiminotransferase / formiminotetrahydrofolate cyclodeaminase: FTCD (129072887).
- 5-Formiminotetrahydrofolate <=> Tetrahydrofolate. 5-Formiminotetrahydrofolate + L-Glutamate <=> Tetrahydrofolate + N-Formimino-L-glutamate (R02287, EC 2.1.2.5). Catalysed by glutamate formiminotransferase / formiminotetrahydrofolate cyclodeaminase: FTCD.
- 5,10-Methenyltetrahydrofolate => Tetrahydrofolate. 5'-Phosphoribosylglycinamide + 5,10-Methenyltetrahydrofolate + H2O <=> 5'-Phosphoribosyl-N-formylglycinamide + Tetrahydrofolate (R04326, EC 2.1.2.2). Catalysed by phosphoribosylamine--glycine ligase / phosphoribosylglycinamide formyltransferase / phosphoribosylformylglycinamidine cyclo-ligase: GART (129074257).
- Folinic acid => Tetrahydrofolate. Folinic acid + L-Glutamate <=> Tetrahydrofolate + N-Formyl-L-glutamate (R03189, EC 2.1.2.5). Catalysed by glutamate formiminotransferase / formiminotetrahydrofolate cyclodeaminase: FTCD.
- 10-Formyltetrahydrofolate => Tetrahydrofolate. 10-Formyltetrahydrofolate + NADP+ + H2O <=> Tetrahydrofolate + CO2 + NADPH + H+ (R00941, EC 1.5.1.6). Catalysed by formyltetrahydrofolate dehydrogenase: ALDH1L2 (129071264), ALDH1L1 (129081640).
- 10-Formyltetrahydrofolate <=> Tetrahydrofolate. 10-Formyltetrahydrofolate + 5'-Phosphoribosylglycinamide <=> Tetrahydrofolate + 5'-Phosphoribosyl-N-formylglycinamide (R04325, EC 2.1.2.2). Catalysed by phosphoribosylamine--glycine ligase / phosphoribosylglycinamide formyltransferase / phosphoribosylformylglycinamidine cyclo-ligase: GART.
- 10-Formyltetrahydrofolate <=> Tetrahydrofolate. 10-Formyltetrahydrofolate + 1-(5'-Phosphoribosyl)-5-amino-4-imidazolecarboxamide <=> Tetrahydrofolate + 1-(5'-Phosphoribosyl)-5-formamido-4-imidazolecarboxamide (R04560, EC 2.1.2.3). Catalysed by phosphoribosylaminoimidazolecarboxamide formyltransferase / IMP cyclohydrolase: ATIC (129080367).
- Glycine + S-Adenosyl-L-methionine => Sarcosine + S-Adenosyl-L-homocysteine. S-Adenosyl-L-methionine + Glycine <=> S-Adenosyl-L-homocysteine + Sarcosine (R00367, EC 2.1.1.20). Catalysed by glycine N-methyltransferase: GNMT (129067461).
- L-Homocysteine => L-Methionine. S-Methyl-L-methionine + L-Homocysteine <=> 2 L-Methionine (R11063, EC 2.1.1.10). Catalysed by homocysteine S-methyltransferase: BHMT2 (129074638).
- Folate => Tetrahydrofolate. Tetrahydrofolate + 2 NAD+ <=> Folate + 2 NADH + 2 H+ (R00937, EC 1.5.1.3). Catalysed by dihydrofolate reductase: DHFR.
- Folate => Tetrahydrofolate. Tetrahydrofolate + 2 NADP+ <=> Folate + 2 NADPH + 2 H+ (R00940, EC 1.5.1.3). Catalysed by dihydrofolate reductase: DHFR.
- Folate <=> Dihydrofolate. Dihydrofolate + NAD+ <=> Folate + NADH + H+ (R02235, EC 1.5.1.3). Catalysed by dihydrofolate reductase: DHFR.
- Folate <=> Dihydrofolate. Dihydrofolate + NADP+ <=> Folate + NADPH + H+ (R02236, EC 1.5.1.3). Catalysed by dihydrofolate reductase: DHFR.

Other genes on the map
- GLDC (129078315): glycine dehydrogenase (decarboxylating), mitochondrial isoform X1 [K00281; EC 1.4.4.2]
- DLD (129063351): dihydrolipoyl dehydrogenase, mitochondrial [K00382; EC 1.8.1.4]
- GCSH (129075166): glycine cleavage system H protein, mitochondrial isoform X1 [K02437]

This pathway is One carbon pool by folate - Pteronotus mesoamericanus (Parnell's mustached bat).
KEGG pathway ppam00670
Class: Metabolism > Metabolism of cofactors and vitamins

Modules complete in this genome
- Methionine degradation (M00035)
- C1-unit interconversion, eukaryotes (M00141)
- Cysteine biosynthesis, homocysteine + serine => cysteine (M00338)
- Betaine biosynthesis, choline => betaine (M00555)
- Glycine cleavage system (M00621)
- Betaine metabolism, animals, betaine => glycine (M00974)
